Protein homeostasis > ubiquitin-proteasome system > ubiquitin-fold protein deconjugation > ubiquitin deconjugation
Setaria viridis, MapMan bin assignment (PLAZA 5.0)

Identifier: 19.2.3.1
Parent bin: Protein homeostasis > ubiquitin-proteasome system > ubiquitin-fold protein deconjugation
Child terms with annotated genes: Protein homeostasis > ubiquitin-proteasome system > ubiquitin-fold protein deconjugation > ubiquitin deconjugation > UBP deubiquitinase activities (28); Protein homeostasis > ubiquitin-proteasome system > ubiquitin-fold protein deconjugation > ubiquitin deconjugation > OTU deubiquitinase activities (14); Protein homeostasis > ubiquitin-proteasome system > ubiquitin-fold protein deconjugation > ubiquitin deconjugation > UCH deubiquitinase activities (6)

Protein homeostasis > ubiquitin-proteasome system > ubiquitin-fold protein deconjugation > ubiquitin deconjugation > UBP deubiquitinase activities (28):
LOC117852424 LOC117846004 LOC117858810 LOC117860788 LOC117860760 LOC117846626 LOC117848973 LOC117865240 LOC117858561 LOC117848201 LOC117845135 LOC117861440 LOC117841377 LOC117867001 LOC117837955 LOC117838320 LOC117844768 LOC117849435 LOC117848046 LOC117857653 LOC117861169 LOC117867065 LOC117845303 LOC117863551 LOC117843811
LOC117852080 LOC117864170 LOC117860693

Protein homeostasis > ubiquitin-proteasome system > ubiquitin-fold protein deconjugation > ubiquitin deconjugation > OTU deubiquitinase activities (14):
- LOC117839030 (OVARIAN TUMOR DOMAIN-containing deubiquitinating enzyme 3)
- LOC117839198 (OVARIAN TUMOR DOMAIN-containing deubiquitinating enzyme 12)
- LOC117840709 (OVARIAN TUMOR DOMAIN-containing deubiquitinating enzyme 5)
- LOC117841597 (OVARIAN TUMOR DOMAIN-containing deubiquitinating enzyme 12)
- LOC117842037 (OVARIAN TUMOR DOMAIN-containing deubiquitinating enzyme 4)
- LOC117849563 (OVARIAN TUMOR DOMAIN-containing deubiquitinating enzyme 7)
- LOC117851044 (OVARIAN TUMOR DOMAIN-containing deubiquitinating enzyme 11)
- LOC117851774 (OVARIAN TUMOR DOMAIN-containing deubiquitinating enzyme 2)
- LOC117852201 (OVARIAN TUMOR DOMAIN-containing deubiquitinating enzyme 11)
- LOC117859192 (OVARIAN TUMOR DOMAIN-containing deubiquitinating enzyme 4)
- LOC117859693 (OVARIAN TUMOR DOMAIN-containing deubiquitinating enzyme 3)
- LOC117860018 (OVARIAN TUMOR DOMAIN-containing deubiquitinating enzyme 1)
- LOC117863868 (OVARIAN TUMOR DOMAIN-containing deubiquitinating enzyme 6)
- LOC117865430 (OVARIAN TUMOR DOMAIN-containing deubiquitinating enzyme 12)

Protein homeostasis > ubiquitin-proteasome system > ubiquitin-fold protein deconjugation > ubiquitin deconjugation > UCH deubiquitinase activities (6):
- LOC117838791 (ubiquitin carboxyl-terminal hydrolase 3)
- LOC117841618 (ubiquitin carboxyl-terminal hydrolase 2)
- LOC117848082 (ubiquitin carboxyl-terminal hydrolase 3)
- LOC117856952 (ubiquitin carboxyl-terminal hydrolase 2)
- LOC117859530 (ubiquitin carboxyl-terminal hydrolase 2)
- LOC117862548 (ubiquitin carboxyl-terminal hydrolase 3)
